Target: PRR7
Organism: Homo sapiens
Evidence: text mining, prediction, high-throughput screens or automatic expansion of pathway diagrams; not curated as such by hand
Identifier: Q8TB68
Protein name: Proline-rich protein 7

Text-mined or predicted regulation:
Transcription factors without a cited paper, each regulates transcription of PRR7: BCL3 [ENCODE-proximal]; CEBPA, E2F1, E2F4, EGR1, ETS1, FOXP1, MITF, TFAP2C [PAZAR, DoRothEA confidence D]; CTCF, ZNF263 [ENCODE-proximal, PAZAR, DoRothEA confidence D]; ZBED1 [ReMap, DoRothEA confidence D]

Intercellular roles and location: intracellular, plasma membrane, plasma membrane transmembrane, transmembrane, transmembrane predicted